One subsystem of AGORA2 Burkholderia cenocepacia MC0 3, a genome-scale metabolic model of Burkholderia cenocepacia MC0 3, version 2.01: 12 reactions and 11 genes.

reaction | equation | compartment | EC | gene rule | PMID
1-beta-Aspartyl-N-acetyl-D-glucosaminylamine L-asparaginohydrolase | N4-(Acetyl-Beta-D-Glucosaminyl)Asparagine + H2O ⇌ N-acetyl-D-glucosamine + L-asparagine | cytosol | - | BLS50_RS12950 [WP_012328956.1] | -
CMP-N-acetylneuraminate:alpha-N-acetylneuraminyl-2,3-beta-D-galactoside alpha-2,8-N-acetylneuraminyltransferase | CMP-N-acetyl-beta-neuraminate(2-) + alpha-N-acetylneuraminosyl-(2->3)-beta-D-galactosyl-(1->4)-beta-D-glucosylceramide(1-) ⇌ CMP + GD3 + H+ | cytosol | - | BCENMC03_RS18465 | -
CMP-N-acetylneuraminate:alpha-N-acetylneuraminyl-2,3-beta-D-galactoside alpha-2,8-N-acetylneuraminyltransferase | alpha-N-Acetylneuraminyl-2,3-beta-D-galactosyl-R + CMP-N-acetyl-beta-neuraminate(2-) ⇌ alpha-N-Acetylneuraminyl-2,8-alpha-N-acetylneuraminyl-2,3-beta-D- galactosyl-R + CMP + H+ | cytosol | - | BCENMC03_RS18465 | -
Acylneuraminyl hydrolase | N-acetylneuraminate + GT1b ⇌ GQ1 + H2O | cytosol | - | BCENMC03_RS12275 | -
Acylneuraminyl hydrolase | N-acetylneuraminate + D-galactosyl-N-acylsphingosine + H+ ⇌ N-Acetylneuraminyl-Galactosylceramide + H2O | cytosol | - | BCENMC03_RS12275 | -
beta-D-mannoside mannohydrolase | beta-D-Mannoside + H2O ⇌ D-Mannose + ROH | cytosol | - | WP_011547860.1 or BCENMC03_RS16740 | -
D-Glucoside glucohydrolase | D-Glucoside + H2O ⇌ D-glucose + ROH | cytosol | 3.2.1.20, 3.2.1.22 | WP_011547860.1 or BCENMC03_RS16740 | -
beta-L-galactose-1-phosphate phosphohydrolase | D-galactopyranose 1-phosphate + H2O ⇌ L-Galactose + phosphate | cytosol | - | otsB [WP_006476462.1] | -
D-Fuconate hydro-lyase | D-Fuconate ⇌ 2-Dehydro-3-deoxy-D-fuconate + H2O | cytosol | - | WP_027808511.1 | -
Acyl-CoA:beta-D-galactoside 6-acetyltransferase | Acetyl-CoA + beta-D-Galactoside ⇌ 6-Acetyl-beta-D-galactoside + CoA | cytosol | - | WP_011547556.1 | -
D-Galactosyl-N-acetyl-D-galactosaminyl-(N-acetylneuraminyl)-D- galactosyl-D-glucosylceramide galactohydrolase | ganglioside GM1 + H2O ⇌ N-Acetyl-D-galactosaminyl-1,4-beta-N-acetylneuraminyl-2,3-alpha-D- galactosyl-1,4-beta-D-glucosylceramide + D-Galactose | cytosol | - | WP_006480229.1 | -
UDP-alpha-D-galactose:D-galactosyl-(1->4)-beta-D-glucosyl-R 3-beta-galactosyltransferase | D-Galactosyl-1,4-beta-D-glucosyl-R + UDP-D-galactose(2-) ⇌ D-Galactosyl-1,3-beta-D-galactosyl-1,4-beta-D-glucosyl-R + H+ + UDP | cytosol | - | WP_012328755.1 or BCENMC03_RS10215 | -

Subsystem: N-glycan degradation